One subsystem of AGORA2 Bacteroides intestinalis 341 DSM 17393, a genome-scale metabolic model of Bacteroides intestinalis 341 DSM 17393, version 2.01: 21 reactions and 23 genes.

reaction | equation | compartment | EC | gene rule | PMID
aspartate kinase, irreversible | L-aspartate + ATP → 4-Phospho-L-aspartate + ADP | cytosol | - | 471870.8.3289.peg or 471870.8.4531.peg or 471870.8.490.peg | -
aspartate-semialdehyde dehydrogenase | L-Aspartate 4-semialdehyde + NADP+ + phosphate ⇌ 4-Phospho-L-aspartate + H+ + NADPH | cytosol | 1.2.1.11 | 471870.8.660_2.peg | -
Choline sulfate sulfohydrolase | Choline sulfate + H2O → Choline + H+ + sulfate | cytosol | 3.1.6.6 | 471870.8.peg.1285 or 471870.8.peg.1361 | -
glycerate dehydrogenase | H+ + 3-hydroxypyruvate + NADH ⇌ D-glycerate + NAD+ | cytosol | 1.1.1.29 | 471870.8.peg.2412 | -
Glycerate dehydrogenase (NADP) | H+ + 3-hydroxypyruvate + NADPH ⇌ D-glycerate + NADP+ | cytosol | 1.1.1.79, 1.1.1.81 | 471870.8.peg.2412 | -
homoserine dehydrogenase (NADH) | L-homoserine + NAD+ ⇌ L-Aspartate 4-semialdehyde + H+ + NADH | cytosol | 1.1.1.3 | 471870.8.4531_1.peg | -
homoserine dehydrogenase (NADPH) | L-homoserine + NADP+ ⇌ L-Aspartate 4-semialdehyde + H+ + NADPH | cytosol | 1.1.1.3 | 471870.8.4531.peg | -
homoserine kinase | ATP + L-homoserine → ADP + H+ + O-phosphonato-L-homoserine(2-) | cytosol | 2.7.1.39 | 471870.8.peg.2358 or 471870.8.peg.4530 | -
Threonine Synthase | H2O + O-phosphonato-L-homoserine(2-) → phosphate + L-threonine | cytosol | 4.2.3.1 | 471870.8.4529.peg | -
Threonine aldolase | L-threonine → Acetaldehyde + Glycine | cytosol | - | 471870.8.3046.peg | -
glycine-cleavage complex | Glycine + H+ + Lipoylprotein → S-Aminomethyldihydrolipoylprotein + CO2 | cytosol | 1.4.4.2 | 471870.8.peg.2393 | -
glycine cleavage complex | S-Aminomethyldihydrolipoylprotein + 5,6,7,8-Tetrahydrofolate → Dihydrolipolprotein + 5,10-Methylenetetrahydrofolate + Ammonium | cytosol | 2.1.2.10 | 471870.8.peg.1545 and 471870.8.peg.3937 | -
glycine-cleavage complex | Dihydrolipolprotein + NAD+ → H+ + Lipoylprotein + NADH | cytosol | 1.8.1.4 | 471870.8.peg.1545 or (471870.8.peg.1545 and 471870.8.peg.2393) or 471870.8.peg.983 | -
Glycine Hydroxymethyltransferase, Reversible | L-serine + 5,6,7,8-Tetrahydrofolate ⇌ Glycine + H2O + 5,10-Methylenetetrahydrofolate | cytosol | 2.1.2.1 | 471870.8.2121.peg | -
glycine C-acetyltransferase | Acetyl-CoA + Glycine ⇌ L-2-amino-3-oxobutanoic acid + CoA | cytosol | 2.3.1.29 | 471870.8.1898_5.peg or 471870.8.3285_4.peg or 471870.8.400_4.peg | -
L-2-amino-3-oxobutanoate decarboxylation (spontaneous) | L-2-amino-3-oxobutanoic acid + H+ → ammonioacetone + CO2 | cytosol | 1.1.1.381 | - | -
aminopropanol dehydrogenase | ammonioacetone + H+ + NADH → 1-Aminopropan-2-ol + NAD+ | cytosol | 1.1.1.75 | - | -
L-threonine dehydrogenase | NAD+ + L-threonine → L-2-amino-3-oxobutanoic acid + H+ + NADH | cytosol | 1.1.1.103 | 471870.8.3284.peg | -
L-Threonine Deaminase | L-threonine → 2-Oxobutanoate + Ammonium | cytosol | 4.3.1.19 | - | -
Phosphoserine Transaminase | 3-phosphonatooxypyruvate(3-) + L-glutamate → 2-Oxoglutarate + O-Phospho-L-serine | cytosol | 2.6.1.52 | 471870.8.2421_2.peg | -
Phosphoserine Phosphatase (L-Serine) | H2O + O-Phospho-L-serine → phosphate + L-serine | cytosol | 3.1.3.3 | 471870.8.1928_4.peg | -

Subsystem: Glycine, serine, alanine, and threonine metabolism